Fatty acid beta-oxidation in Arthrobacter subterraneus

Class: Lipid metabolism. Proteins placed by automatic annotation (unreviewed entries).

Member: 3-hydroxyacyl-CoA dehydrogenase (EC 1.1.1.35). Genes: SAMN04488693_102312 (A0A1G8F0A7)
  a (3S)-3-hydroxyacyl-CoA + NAD(+) = a 3-oxoacyl-CoA + NADH + H(+) [RHEA:22432]
